O-Antigen nucleotide sugar biosynthesis - Thermodesulfobium narugense
KEGG pathway tnr00541
Organism: Thermodesulfobium narugense (Prokaryotes > Bacteria > Thermodesulfobiota > Thermodesulfobium)
The steps and any description are KEGG's general ones. This genome's genes are matched to them by orthology.
Only part of this genome's gene assignments is listed here.
Class: Metabolism > Glycan biosynthesis and metabolism

## CMP-KDO biosynthesis, ribulose-5P => CMP-KDO (module M00063, complete in this genome)
(1) D-Ribulose 5-phosphate <=> D-Arabinose 5-phosphate. D-Arabinose 5-phosphate <=> D-Ribulose 5-phosphate (R01530, EC 5.3.1.13). Catalysed by arabinose-5-phosphate isomerase: Thena_0063.
(2) D-Arabinose 5-phosphate => 3-Deoxy-D-manno-octulosonate 8-phosphate. 3-Deoxy-D-manno-octulosonate 8-phosphate + Orthophosphate <=> Phosphoenolpyruvate + D-Arabinose 5-phosphate + H2O (R03254, EC 2.5.1.55). Catalysed by 2-dehydro-3-deoxyphosphooctonate aldolase (KDO 8-P synthase): Thena_0062.
(3) 3-Deoxy-D-manno-octulosonate 8-phosphate => 3-Deoxy-D-manno-octulosonate. 3-Deoxy-D-manno-octulosonate 8-phosphate + H2O <=> 3-Deoxy-D-manno-octulosonate + Orthophosphate (R03350, EC 3.1.3.45). Catalysed by 3-deoxy-D-manno-octulosonate 8-phosphate phosphatase (KDO 8-P phosphatase): Thena_0064.
(4) 3-Deoxy-D-manno-octulosonate => CMP-3-deoxy-D-manno-octulosonate. CTP + 3-Deoxy-D-manno-octulosonate <=> Diphosphate + CMP-3-deoxy-D-manno-octulosonate (R03351, EC 2.7.7.38). Catalysed by 3-deoxy-manno-octulosonate cytidylyltransferase (CMP-KDO synthetase): Thena_1396.

## dTDP-L-Rha biosynthesis, Glc-1P => dTDP-L-Rha (module M00793, complete in this genome)
(1) D-Glucose 1-phosphate => dTDP-glucose. dTTP + D-Glucose 1-phosphate <=> Diphosphate + dTDP-glucose (R02328, EC 2.7.7.24). Catalysed by glucose-1-phosphate thymidylyltransferase: Thena_0053.
(2) dTDP-glucose => dTDP-4-oxo-6-deoxy-D-glucose. dTDP-glucose <=> dTDP-4-oxo-6-deoxy-D-glucose + H2O (R06513, EC 4.2.1.46). Catalysed by dTDP-glucose 4,6-dehydratase: Thena_0775.
(3) dTDP-4-oxo-6-deoxy-D-glucose <=> dTDP-4-dehydro-beta-L-rhamnose (R06514, EC 5.1.3.13). Catalysed by dTDP-4-dehydrorhamnose 3,5-epimerase: Thena_0395, Thena_1187.
(4) dTDP-4-dehydro-beta-L-rhamnose => dTDP-L-rhamnose. dTDP-L-rhamnose + NADP+ <=> dTDP-4-dehydro-beta-L-rhamnose + NADPH + H+ (R02777, EC 1.1.1.133). Catalysed by dTDP-4-dehydrorhamnose reductase: Thena_0054.

## UDP-ManNAcA biosynthesis, UDP-GlcNAc => UDP-ManNAcA (module M01014, complete in this genome)
(1) UDP-N-acetyl-alpha-D-glucosamine <=> UDP-N-acetyl-D-mannosamine (R00420, EC 5.1.3.14). Catalysed by UDP-N-acetylglucosamine 2-epimerase (non-hydrolysing): Thena_0589.
(2) UDP-N-acetyl-D-mannosamine => UDP-N-acetyl-D-mannosaminouronate. UDP-N-acetyl-D-mannosamine + 2 NAD+ + H2O <=> UDP-N-acetyl-D-mannosaminouronate + 2 NADH + 2 H+ (R03317, EC 1.1.1.336). Catalysed by UDP-N-acetyl-D-mannosaminuronic acid dehydrogenase: Thena_0400, Thena_0841.

## ADP-LDmanHep biosynthesis, sedoheptulose-7P => ADP-LDmanHep (module M00064, partly present)
(1) Sedoheptulose 7-phosphate <=> D-glycero-beta-D-manno-Heptose 7-phosphate (R05645, EC 5.3.1.28). Catalysed by D-sedoheptulose 7-phosphate isomerase: Thena_1817.
(2) D-glycero-beta-D-manno-Heptose 7-phosphate => D-glycero-beta-D-manno-Heptose 1,7-bisphosphate. ATP + D-glycero-beta-D-manno-Heptose 7-phosphate <=> ADP + D-glycero-beta-D-manno-Heptose 1,7-bisphosphate (R05646, EC 2.7.1.167). Catalysed by D-glycero-beta-D-manno-heptose-7-phosphate kinase: Thena_1295.
(3) D-glycero-beta-D-manno-Heptose 1,7-bisphosphate => D-glycero-beta-D-manno-Heptose 1-phosphate. Reaction R05647.
(4) D-glycero-beta-D-manno-Heptose 1-phosphate => ADP-D-glycero-beta-D-manno-heptose. ATP + D-glycero-beta-D-manno-Heptose 1-phosphate <=> Diphosphate + ADP-D-glycero-beta-D-manno-heptose (R05644, EC 2.7.7.70). Catalysed by D-glycero-beta-D-manno-heptose 1-phosphate adenylyltransferase: Thena_1294.
(5) ADP-D-glycero-beta-D-manno-heptose <=> ADP-L-glycero-beta-D-manno-heptose (R05176, EC 5.1.3.20). Catalysed by ADP-L-glycero-D-manno-heptose 6-epimerase: Thena_0335.

## Further reactions
Sedoheptulose 7-phosphate <=> D-glycero-alpha-D-manno-Heptose 7-phosphate (R09769, EC 5.3.1.28). Catalysed by D-sedoheptulose 7-phosphate isomerase: Thena_1817.
D-Mannose 1-phosphate <=> GDP-mannose. GTP + D-Mannose 1-phosphate <=> Diphosphate + GDP-mannose (R00885, EC 2.7.7.13). Catalysed by mannose-1-phosphate guanylyltransferase / mannose-6-phosphate isomerase: Thena_0301.
D-Glucose 1-phosphate <=> UDP-glucose. UTP + D-Glucose 1-phosphate <=> Diphosphate + UDP-glucose (R00289, EC 2.7.7.9). Catalysed by UTP--glucose-1-phosphate uridylyltransferase: Thena_1191.
N-Acetyl-alpha-D-glucosamine 1-phosphate => UDP-N-acetyl-alpha-D-glucosamine. UTP + N-Acetyl-alpha-D-glucosamine 1-phosphate <=> Diphosphate + UDP-N-acetyl-alpha-D-glucosamine (R00416, EC 2.7.7.23). Catalysed by bifunctional UDP-N-acetylglucosamine pyrophosphorylase / glucosamine-1-phosphate N-acetyltransferase: Thena_0243.

## Modules complete in this genome
CMP-KDO biosynthesis, ribulose-5P => CMP-KDO (M00063)
dTDP-L-Rha biosynthesis, Glc-1P => dTDP-L-Rha (M00793)
UDP-ManNAcA biosynthesis, UDP-GlcNAc => UDP-ManNAcA (M01014)
